External stimuli response > pathogen > pattern-triggered immunity (PTI) network > nematode elicitor response > receptor protein kinase (NILR)
Oryza sativa Japonica Group, MapMan bin assignment (MapMan store resource 541)

Identifier: 26.9.1.3.1
Parent bin: External stimuli response > pathogen > pattern-triggered immunity (PTI) network > nematode elicitor response

Genes assigned to this bin (3):
- LOC4343798 (probable LRR receptor-like serine/threonine-protein kinase At1g74360)
- LOC4345267 (probable LRR receptor-like serine/threonine-protein kinase At1g74360)
- LOC_Os03g28270
